MapMan bin: RNA processing > RNA modification > mRNA methylation > N6-methylated AMP degradation
Species: Daucus carota
Database: MapMan bin assignment (PLAZA 5.0)
Identifier: 16.5.8.4
Parent bin: RNA processing > RNA modification > mRNA methylation
Child terms with annotated genes: RNA processing > RNA modification > mRNA methylation > N6-methylated AMP degradation > N6-methylated-AMP deaminase (MAPDA/ADAL) (1)

RNA processing > RNA modification > mRNA methylation > N6-methylated AMP degradation > N6-methylated-AMP deaminase (MAPDA/ADAL) (1):
DCAR_008137
